MapMan bin: Amino acid metabolism > biosynthesis > glutamate family > glutamate-derived amino acids > ornithine > N-acetylglutamate kinase
Species: Cucumis sativus L.
Database: MapMan bin assignment (PLAZA 5.0)
Identifier: 4.1.1.1.1.2
Parent bin: Amino acid metabolism > biosynthesis > glutamate family > glutamate-derived amino acids > ornithine

Genes assigned to this bin (1):
- CsaV3_2G031570
